Base excision repair - Gemella haemolysans
KEGG pathway gha03410
Organism: Gemella haemolysans (Prokaryotes > Bacteria > Bacilli > Gemella)
Derived from the reference map by orthology, which does not show that the pathway is active here.
Only part of this genome's gene assignments is listed here.
Class: Genetic Information Processing > Replication and repair

[Genes]
* exoA (NCTC10459_01769): Exodeoxyribonuclease [K01142; EC 3.1.11.2]
* nfo (NCTC10459_01140): Probable endonuclease 4 [K01151; EC 3.1.21.2]
* tag (NCTC10459_01154): DNA-3-methyladenine glycosylase 1 [K01246; EC 3.2.2.20]
* ligA (NCTC10459_00892): DNA ligase [K01972; EC 6.5.1.2]
* polA (NCTC10459_01324): DNA polymerase I [K02335; EC 2.7.7.7]
* ung (NCTC10459_01677): Uracil-DNA glycosylase [K03648; EC 3.2.2.27]
* recJ (NCTC10459_00890): single-stranded-DNA-specific exonuclease [K07462; EC 3.1.-.-]
* mutM (NCTC10459_00340): Formamidopyrimidine-DNA glycosylase [K10563; EC 3.2.2.23, 4.2.99.18]
* nth (NCTC10459_00904): Endonuclease III [K10773; EC 3.2.2.-, 4.2.99.18]
